Organism: Mus musculus
Source: Rat Genome Database disease ontology annotations
Evidence codes: ISO sequence orthology

Genes annotated directly (2):
- Flna (filamin, alpha): ISO from ClinVar
- Tgfbr1 (transforming growth factor, beta receptor I): ISO from ClinVar PMID:25741868

Disease: blepharochalasis
An eyelid disease that is characterized by exacerbations and remissions of eyelid edema, which results in a stretching and subsequent atrophy of the eyelid tissue, leading to the formation of redundant folds over the lid margins.
Identifier: DOID:348
Synonyms: superior blepharochalasis
Parent terms: is a eyelid disease
